EMBL GEMs Streptomyces cacaoi subsp cacaoi NRRL B 1220: Oxidative Phosphorylation
Organism: Streptomyces cacaoi subsp cacaoi NRRL B 1220
17 reactions and 25 genes.
The model file names no subsystems; reactions are grouped by the subsystem or pathway that their identifiers have in BiGG, VMH, KEGG or MetaCyc, so a group may be only a fragment of its pathway.

reaction | equation | compartment | EC | gene rule | PMID
G3PD5: Glycerol-3-phosphate dehydrogenase (ubiquinone-8) | Glycerol 3-phosphate + Ubiquinone-8 => Dihydroxyacetone phosphate + Ubiquinol-8 | cytosol | - | SCA03_RS12770 | -
G3PD6: Glycerol-3-phosphate dehydrogenase (menaquinone-8) | Glycerol 3-phosphate + Menaquinone 8 => Dihydroxyacetone phosphate + Menaquinol 8 | cytosol | - | SCA03_RS12770 | -
G3PD7: Glycerol-3-phosphate dehydrogenase (demethylmenaquinone-8) | 2-Demethylmenaquinone 8 + Glycerol 3-phosphate => 2-Demethylmenaquinol 8 + Dihydroxyacetone phosphate | cytosol | 1.1.99.5 | SCA03_RS12770 | -
GLCDpp: Glucose dehydrogenase (ubiquinone-8 as acceptor) (periplasm) | Ubiquinone-8 [cytosol] + D-Glucose [periplasm] + H2O [periplasm] => Ubiquinol-8 [cytosol] + D-Gluconate [periplasm] + H+ [periplasm] | several | - | SCA03_RS30910 or SCA03_RS29415 | -
L_LACD2: L-Lactate dehydrogenase (ubiquinone) | L-Lactate + Ubiquinone-8 => Pyruvate + Ubiquinol-8 | cytosol | 1.1.2.3 | SCA03_RS13325 or (SCA03_RS16840 and SCA03_RS16830 and SCA03_RS16835) | -
POX: Pyruvate oxidase | H2O + Pyruvate + Ubiquinone-8 => Acetate + CO2 + Ubiquinol-8 | cytosol | - | SCA03_RS17965 | -
L_LACD3: L-Lactate dehydrogenase (menaquinone) | L-Lactate + Menaquinone 8 => Menaquinol 8 + Pyruvate | cytosol | 1.1.2.3 | SCA03_RS13325 or (SCA03_RS16840 and SCA03_RS16830 and SCA03_RS16835) | -
NADH10: NADH dehydrogenase (menaquinone-8 & 0 protons) | H+ + Menaquinone 8 + NADH => Menaquinol 8 + NAD+ | cytosol | - | SCA03_RS01930 or wrbA | -
NADH5: NADH dehydrogenase (ubiquinone-8 ) | H+ + NADH + Ubiquinone-8 => NAD+ + Ubiquinol-8 | cytosol | - | SCA03_RS01930 | -
NADH9: NADH dehydrogenase (demethylmenaquinone-8 & 0 protons) | 2-Demethylmenaquinone 8 + H+ + NADH => 2-Demethylmenaquinol 8 + NAD+ | cytosol | - | SCA03_RS01930 | -
NADPHQR2: NADPH Quinone Reductase (Ubiquinone-8) | H+ + NADPH + Ubiquinone-8 => NADP+ + Ubiquinol-8 | cytosol | - | SCA03_RS19245 or WP_086814988.1 or SCA03_RS10215 | -
NADPHQR3: NADPH Quinone Reductase (Menaquinone-8) | H+ + Menaquinone 8 + NADPH => Menaquinol 8 + NADP+ | cytosol | - | wrbA or SCA03_RS10215 | -
NADPHQR4: NADPH Quinone Reductase (2-Demethylmenaquinone-8) | 2-Demethylmenaquinone 8 + H+ + NADPH => 2-Demethylmenaquinol 8 + NADP+ | cytosol | - | SCA03_RS10215 | -
QRr | H+ + NADPH + Ubiquinone => NADP+ + Ubiquinol | cytosol | - | SCA03_RS15910 | -
TRDR: Thioredoxin reductase (NADPH) | H+ + NADPH + Oxidized thioredoxin => NADP+ + Reduced thioredoxin | cytosol | 1.8.1.9 | trxB or trxA or SCA03_RS24765 or SCA03_RS09745 | -
CYO1a | 2 H+ [cytosol] + 2 Ferricytochrome c [cytosol] + Ubiquinol [cytosol] => 2 H+ [extracellular space] + 2 Ferrocytochrome c C42H53FeN8O6S2 [cytosol] + Ubiquinone [cytosol] | several | - | qcrC and qcrB and qcrA | -
CYO1b | 0.5 O2 + 2 Ferrocytochrome c C42H53FeN8O6S2 => H2O + 2 Ferricytochrome c | cytosol | - | SCA03_RS21195 and ctaC and ctaD and ctaE | -